glycine betaine degradation I in Pelvetia canaliculata
Subsystem of phaeogem Pelvetia canaliculata, a genome-scale metabolic model of Pelvetia canaliculata. It holds 5 reactions and 13 genes.

1. Trimethylaminoacetate:L-homosysteine S-methyltransferase
   L-homocysteine + glycine betaine -> L-methionine + N,N-dimethylglycine  (cytosol)
   Genes: P_canaliculata_contig3233_14089_1

2. 5,10-Methylenetetrahydrofolate:glycine hydroxymethyltransferase
   L-serine + a tetrahydrofolate <-> glycine + a 5,10-methylenetetrahydrofolate + H2O  (cytosol)
   Genes: (P_canaliculata_contig2858_13083_1) or (P_canaliculata_contig6364_19736_1) or (P_canaliculata_contig37445_15269_1) or (P_canaliculata_contig1471_5947_1) or (P_canaliculata_contig3347_14366_1) or (P_canaliculata_contig9293_23291_1)

3. RXN-15124
   2-aminoprop-2-enoate -> 2-iminopropanoate  (cytosol)

4. RXN-15127
   2-iminopropanoate + H2O -> pyruvate + ammonium  (cytosol)
   Genes: (P_canaliculata_contig46897_17159_1 and P_canaliculata_contig10221_352_1) or (P_canaliculata_contig134353_4412_1) or (P_canaliculata_contig10190_279_1)

5. Sarcosine:oxygen oxidoreductase (demethylating)
   dioxygen + H2O + sarcosine -> glycine + formaldehyde + hydrogen peroxide  (cytosol)
   Genes: (P_canaliculata_contig415_16102_1) or (P_canaliculata_contig34_14497_1)